Ubiquinone and other terpenoid-quinone biosynthesis - Candidatus Thioglobus autotrophicus
KEGG pathway tho00130
Organism: Candidatus Thioglobus autotrophicus (Prokaryotes > Bacteria > other Gammaproteobacteria > Thioglobus)
Genes are placed on KEGG's reference pathway by orthology. The organism may not use every step.
Class: Metabolism > Metabolism of cofactors and vitamins

Ubiquinone (UQ), also called coenzyme Q, and plastoquinone (PQ) are electron carriers in oxidative phosphorylation and photosynthesis, respectively. The quinoid nucleus of ubiquinone is derived from the shikimate pathway; 4-hydroxybenzoate is directly formed from chorismate in bacteria, while it can be formed from either chorismate or tyrosine in yeast. The following biosynthesis of terpenoid moiety involves reactions of prenylation, decarboxylation, and three hydroxylations alternating with three methylations. The order of these reactions are somewhat different between bacteria and yeast. Phylloquinone (vitamin K1), menaquinone (vitamin K2), and tocopherol (vitamin E) are fat-soluble vitamins. Phylloquinone is a compound present in all photosynthetic plants serving as a cofactor for photosystem I-mediated electron transport. Menaquinone is an obligatory component of the electron-transfer pathway in bacteria.

Ubiquinone biosynthesis, prokaryotes, chorismate (+ polyprenyl-PP) => ubiquinol (module M00117, partly present)
1) Chorismate <=> 4-Hydroxybenzoate. 4-Hydroxybenzoate + Pyruvate <=> Chorismate (R01302, EC 4.1.3.40). Catalysed by chorismate lyase: SP60_02950.
2) 4-Hydroxybenzoate + all-trans-Polyprenyl diphosphate => 4-Hydroxy-3-polyprenylbenzoate. all-trans-Polyprenyl diphosphate + 4-Hydroxybenzoate <=> 4-Hydroxy-3-polyprenylbenzoate + Diphosphate (R05000, EC 2.5.1.39). Catalysed by 4-hydroxybenzoate polyprenyltransferase: ubiA (SP60_04510).
3) 4-Hydroxy-3-polyprenylbenzoate => 2-Polyprenylphenol. 2-Polyprenylphenol + CO2 <=> 4-Hydroxy-3-polyprenylbenzoate (R04985, EC 4.1.1.98). Catalysed by 4-hydroxy-3-polyprenylbenzoate decarboxylase: SP60_00915; flavin prenyltransferase: SP60_05395.
4) 2-Polyprenylphenol => 2-Polyprenyl-6-hydroxyphenol. 2-Polyprenylphenol + NADPH + H+ + Oxygen <=> 2-Polyprenyl-6-hydroxyphenol + NADP+ + H2O (R08768, EC 1.14.13.240). Catalysed by 2-polyprenylphenol 6-hydroxylase: SP60_03185.
5) 2-Polyprenyl-6-hydroxyphenol => 2-Polyprenyl-6-methoxyphenol. 2-Polyprenyl-6-hydroxyphenol + S-Adenosyl-L-methionine <=> 2-Polyprenyl-6-methoxyphenol + S-Adenosyl-L-homocysteine (R08769, EC 2.1.1.222). Catalysed by 2-polyprenyl-6-hydroxyphenyl methylase / 3-demethylubiquinone-9 3-methyltransferase: SP60_07385.
6) 2-Polyprenyl-6-methoxyphenol => 2-Methoxy-6-all-trans-polyprenyl-1,4-benzoquinol. Reaction R12658. No gene is listed for this step.
7) 2-Methoxy-6-all-trans-polyprenyl-1,4-benzoquinol => 5-Methoxy-2-methyl-3-(all-trans-polyprenyl)benzene-1,4-diol. S-Adenosyl-L-methionine + 2-Methoxy-6-all-trans-polyprenyl-1,4-benzoquinol <=> S-Adenosyl-L-homocysteine + 5-Methoxy-2-methyl-3-(all-trans-polyprenyl)benzene-1,4-diol (R09737, EC 2.1.1.201). Catalysed by demethylmenaquinone methyltransferase / 2-methoxy-6-polyprenyl-1,4-benzoquinol methylase: ubiE (SP60_03875).
8) 5-Methoxy-2-methyl-3-(all-trans-polyprenyl)benzene-1,4-diol => 3-Demethylubiquinol. Reaction R12067. No gene is listed for this step.
9) 3-Demethylubiquinol => Ubiquinol. S-Adenosyl-L-methionine + 3-Demethylubiquinol <=> S-Adenosyl-L-homocysteine + Ubiquinol (R12657, EC 2.1.1.64). Catalysed by 2-polyprenyl-6-hydroxyphenyl methylase / 3-demethylubiquinone-9 3-methyltransferase: SP60_07385.

Further reactions
- 1,4-Dihydroxy-2-naphthoate + all-trans-Polyprenyl diphosphate => Demethylmenaquinol. all-trans-Polyprenyl diphosphate + 1,4-Dihydroxy-2-naphthoate <=> Demethylmenaquinol + Diphosphate + CO2 (R10757, EC 2.5.1.74). Catalysed by 1,4-dihydroxy-2-naphthoate polyprenyltransferase: SP60_00115.
- Demethylmenaquinol => Menaquinol. Demethylmenaquinol + S-Adenosyl-L-methionine <=> Menaquinol + S-Adenosyl-L-homocysteine (R09736, EC 2.1.1.163). Catalysed by demethylmenaquinone methyltransferase / 2-methoxy-6-polyprenyl-1,4-benzoquinol methylase: ubiE.
- 2-Polyprenyl-6-methoxy-1,4-benzoquinone + S-Adenosyl-L-methionine <=> 2-Polyprenyl-3-methyl-6-methoxy-1,4-benzoquinone + S-Adenosyl-L-homocysteine (R08774). Catalysed by demethylmenaquinone methyltransferase / 2-methoxy-6-polyprenyl-1,4-benzoquinol methylase: ubiE.
